UDP-alpha-D-glucuronate biosynthesis in Micromonospora echinospora

Class: Nucleotide-sugar biosynthesis. Proteins placed by automatic annotation (unreviewed entries).

Sub-pathway: UDP-alpha-D-glucuronate from UDP-alpha-D-glucose
Step 1 of 1: UDP-glucose 6-dehydrogenase (EC 1.1.1.22). Genes: GA0070618_1019 (A0A1C4V829)
  UDP-alpha-D-glucose + 2 NAD(+) + H2O = UDP-alpha-D-glucuronate + 2 NADH + 3 H(+) [RHEA:23596]
